# Protein modification > phosphorylation > protein aspartate phosphatase superfamily

Organism: Durio zibethinus
Source: MapMan bin assignment (PLAZA 5.0)

Protein modification > phosphorylation > protein aspartate phosphatase superfamily > FCP phosphatase families (27):
- Duzib052G0681
- Duzib093G1506
- Duzib106G1266
- Duzib114G0056
- Duzib128G0431
- Duzib128G1642
- Duzib132G0070
- Duzib132G0282
- Duzib147G0129
- Duzib150G0034
- Duzib151G0910
- Duzib160G0018
- Duzib160G0372
- Duzib160G0447
- Duzib160G0763
- Duzib170G0246
- Duzib192G0319
- Duzib192G0797
- Duzib205G1421
- Duzib213G0424
- Duzib235G0094
- Duzib235G0153
- Duzib235G0339
- Duzib235G1105
- Duzib235G1510
- Duzib251G0943
- Duzib268G1627

Protein modification > phosphorylation > protein aspartate phosphatase superfamily > phosphatase (EYA) (1):
Duzib205G1618

Identifier: 18.4.26
Parent bin: Protein modification > phosphorylation
Child terms with annotated genes: Protein modification > phosphorylation > protein aspartate phosphatase superfamily > FCP phosphatase families (27); Protein modification > phosphorylation > protein aspartate phosphatase superfamily > phosphatase (EYA) (1)
